L-tryptophan degradation via pyruvate pathway in Anoxybacter fermentans

Class: Amino-acid degradation. Proteins placed by automatic annotation (unreviewed entries).

Sub-pathway: indole and pyruvate from L-tryptophan
Step 1 of 1: tryptophanase (EC 4.1.99.1). Genes: tnaA (BBF96_07640, A0A3Q9HQB0)
  L-tryptophan + H2O = indole + pyruvate + NH4(+) [RHEA:19553]
